Fatty acid synthesis in Nosocomiicoccus massiliensis NP2
Subsystem of AGORA2 Nosocomiicoccus massiliensis NP2, a genome-scale metabolic model of Nosocomiicoccus massiliensis NP2, version 2.01. It holds 90 reactions and 7 genes.
Reactions are grouped by the subsystem they have in other AGORA2 strains.

reaction | equation | compartment | EC | gene rule | PMID
3OAS2M3: 2-methylpropionyl-ACPmalonyl-[acyl-carrier-protein] C-acyltransferase (decarboxylating) | 2-methylpropionyl-ACP,isobutyryl-ACP + H+ + Malonyl-[acyl-carrier protein] -> 4-methyl-3-oxo-pentanoyl-ACP + acyl carrier protein + CO2 | cytoplasm | 2.3.1.41 | TJ68_RS06410 and TJ68_RS06405 | -
3OAR4M5: 4-methyl-3-oxo-pentanoyl-ACPNADP+ oxidoreductase | 4-methyl-3-oxo-pentanoyl-ACP + H+ + NADPH <-> 4-methyl-3-hydroxy-pentanoyl-ACP + NADP+ | cytoplasm | 1.1.1.100 | TJ68_RS02035 or TJ68_RS05700 or TJ68_RS04135 or TJ68_RS04485 | -
3OAS3M4: 3-methylbutanoyl-ACPmalonyl-[acyl-carrier-protein] C-acyltransferase (decarboxylating) | 3-methylbutanoyl-ACP,isovaleryl-ACP + H+ + Malonyl-[acyl-carrier protein] -> 5-methyl-3-oxo-hexanoyl-ACP + acyl carrier protein + CO2 | cytoplasm | 2.3.1.41 | TJ68_RS06410 and TJ68_RS06405 | -
3OAR5M6: 5-methyl-3-oxo-hexanoyl-ACPNADP+ oxidoreductase | 5-methyl-3-oxo-hexanoyl-ACP + H+ + NADPH <-> 5-methyl-3-hydroxy-hexanoyl-ACP + NADP+ | cytoplasm | 1.1.1.100 | TJ68_RS04135 or TJ68_RS05700 or TJ68_RS02035 or TJ68_RS04485 | -
3HAD5M6: 5-methyl-3-hydroxy-hexanoyl-ACP hydro-lyase | 5-methyl-3-hydroxy-hexanoyl-ACP -> 5-methyl-trans-hex-2-enoyl-ACP + H2O | cytoplasm | 4.2.1.59 | - | -
EAR5M6x: 5-methyl-trans-hex-2-enoyl-ACPNAD+ oxidoreductase (A-specific) | 5-methyl-trans-hex-2-enoyl-ACP + H+ + NADH -> 5-methyl-hexanoyl-ACP + NAD+ | cytoplasm | 1.3.1.9 | TJ68_RS06355 | -
3OAS5M6: 5-methyl-hexanoyl-ACPmalonyl-[acyl-carrier-protein] C-acyltransferase (decarboxylating) | 5-methyl-hexanoyl-ACP + H+ + Malonyl-[acyl-carrier protein] -> 7-methyl-3-oxo-octanoyl-ACP + acyl carrier protein + CO2 | cytoplasm | 2.3.1.41 | TJ68_RS06410 and TJ68_RS06405 | -
3OAR7M8: 7-methyl-3-oxo-octanoyl-ACPNADP+ oxidoreductase | 7-methyl-3-oxo-octanoyl-ACP + H+ + NADPH <-> 7-methyl-3-hydroxy-octanoyl-ACP + NADP+ | cytoplasm | 1.1.1.100 | TJ68_RS04485 or TJ68_RS02035 or TJ68_RS04135 or TJ68_RS05700 | -
3HAD7M8: 7-methyl-3-hydroxy-octanoyl-ACP hydro-lyase | 7-methyl-3-hydroxy-octanoyl-ACP -> 7-methyl-trans-oct-2-enoyl-ACP + H2O | cytoplasm | 4.2.1.59 | - | -
EAR7M8x: 7-methyl-trans-oct-2-enoyl-ACPNAD+ oxidoreductase (A-specific) | 7-methyl-trans-oct-2-enoyl-ACP + H+ + NADH -> 7-methyl-octanoyl-ACP + NAD+ | cytoplasm | 1.3.1.9 | TJ68_RS06355 | -
3OAS7M8: 7-methyl-octanoyl-ACPmalonyl-[acyl-carrier-protein] C-acyltransferase (decarboxylating) | 7-methyl-octanoyl-ACP + H+ + Malonyl-[acyl-carrier protein] -> 9-methyl-3-oxo-decanoyl-ACP + acyl carrier protein + CO2 | cytoplasm | 2.3.1.41 | TJ68_RS06405 and TJ68_RS06410 | -
3OAR9M10: 9-methyl-3-oxo-decanoyl-ACPNADP+ oxidoreductase | 9-methyl-3-oxo-decanoyl-ACP + H+ + NADPH <-> 9-methyl-3-hydroxy-decanoyl-ACP + NADP+ | cytoplasm | 1.1.1.100 | TJ68_RS04485 or TJ68_RS02035 or TJ68_RS04135 or TJ68_RS05700 | -
3HAD9M10: 9-methyl-3-hydroxy-decanoyl-ACP hydro-lyase | 9-methyl-3-hydroxy-decanoyl-ACP -> 9-methyl-trans-dec-2-enoyl-ACP + H2O | cytoplasm | 4.2.1.59 | - | -
EAR9M10x: 9-methyl-trans-dec-2-enoyl-ACPNAD+ oxidoreductase (A-specific) | 9-methyl-trans-dec-2-enoyl-ACP + H+ + NADH -> 9-methyl-decanoyl-ACP + NAD+ | cytoplasm | 1.3.1.9 | TJ68_RS06355 | -
3OAS9M10: 9-methyl-decanoyl-ACPmalonyl-[acyl-carrier-protein] C-acyltransferase (decarboxylating) | 9-methyl-decanoyl-ACP + H+ + Malonyl-[acyl-carrier protein] -> 11-methyl-3-oxo-dodecanoyl-ACP + acyl carrier protein + CO2 | cytoplasm | 2.3.1.41 | TJ68_RS06405 and TJ68_RS06410 | -
3OAR11M12: 11-methyl-3-oxo-dodecanoyl-ACPNADP+ oxidoreductase | 11-methyl-3-oxo-dodecanoyl-ACP + H+ + NADPH <-> 11-methyl-3-hydroxy-dodecanoyl-ACP + NADP+ | cytoplasm | 1.1.1.100 | TJ68_RS05700 or TJ68_RS04135 or TJ68_RS02035 or TJ68_RS04485 | -
3HAD11M12: 11-methyl-3-hydroxy-dodecanoyl-ACP hydro-lyase | 11-methyl-3-hydroxy-dodecanoyl-ACP -> 11-methyl-trans-dodec-2-enoyl-ACP + H2O | cytoplasm | 4.2.1.59 | - | -
EAR11M12x: 11-methyl-trans-dodec-2-enoyl-ACPNAD+ oxidoreductase (A-specific) | 11-methyl-trans-dodec-2-enoyl-ACP + H+ + NADH -> 11-methyl-dodecanoyl-ACP + NAD+ | cytoplasm | 1.3.1.9 | TJ68_RS06355 | -
3OAS11M12: 11-methyl-dodecanoyl-ACPmalonyl-[acyl-carrier-protein] C-acyltransferase (decarboxylating) | 11-methyl-dodecanoyl-ACP + H+ + Malonyl-[acyl-carrier protein] -> 13-methyl-3-oxo-tetra-decanoyl-ACP + acyl carrier protein + CO2 | cytoplasm | 2.3.1.41 | TJ68_RS06410 and TJ68_RS06405 | -
3OAR13M14: 13-methyl-3-oxo-tetra-decanoyl-ACPNADP+ oxidoreductase | 13-methyl-3-oxo-tetra-decanoyl-ACP + H+ + NADPH <-> 13-methyl-3-hydroxy-tetra-decanoyl-ACP + NADP+ | cytoplasm | 1.1.1.100 | TJ68_RS05700 or TJ68_RS04135 or TJ68_RS02035 or TJ68_RS04485 | -
3HAD13M14: 13-methyl-3-hydroxy-tetra-decanoyl-ACP hydro-lyase | 13-methyl-3-hydroxy-tetra-decanoyl-ACP -> 13-methyl-trans-tetra-dec-2-enoyl-ACP + H2O | cytoplasm | 4.2.1.59 | - | -
EAR13M14x: 13-methyl-trans-tetra-dec-2-enoyl-ACPNAD+ oxidoreductase (A-specific) | 13-methyl-trans-tetra-dec-2-enoyl-ACP + H+ + NADH -> 13-methyl-tetra-decanoyl-ACP + NAD+ | cytoplasm | 1.3.1.9 | TJ68_RS06355 | -
3OAS13M14: 13-methyl-tetra-decanoyl-ACPmalonyl-[acyl-carrier-protein] C-acyltransferase (decarboxylating) | 13-methyl-tetra-decanoyl-ACP + H+ + Malonyl-[acyl-carrier protein] -> 15-methyl-3-oxo-hexa-decanoyl-ACP + acyl carrier protein + CO2 | cytoplasm | 2.3.1.41 | TJ68_RS06410 and TJ68_RS06405 | -
3OAR15M16: 15-methyl-3-oxo-hexa-decanoyl-ACPNADP+ oxidoreductase | 15-methyl-3-oxo-hexa-decanoyl-ACP + H+ + NADPH <-> 15-methyl-3-hydroxy-hexa-decanoyl-ACP + NADP+ | cytoplasm | 1.1.1.100 | TJ68_RS04135 or TJ68_RS05700 or TJ68_RS02035 or TJ68_RS04485 | -
3HAD15M16: 15-methyl-3-hydroxy-hexa-decanoyl-ACP hydro-lyase | 15-methyl-3-hydroxy-hexa-decanoyl-ACP -> 15-methyl-trans-hexa-dec-2-enoyl-ACP + H2O | cytoplasm | 4.2.1.59 | - | -
EAR15M16x: 15-methyl-trans-hexa-dec-2-enoyl-ACPNAD+ oxidoreductase (A-specific) | 15-methyl-trans-hexa-dec-2-enoyl-ACP + H+ + NADH -> 15-methyl-hexa-decanoyl-ACP + NAD+ | cytoplasm | 1.3.1.9 | TJ68_RS06355 | -
3OAS4M3O6: 4-methyl-3-oxo-hexanoyl-ACPmalonyl-[acyl-carrier-protein] C-acyltransferase (decarboxylating) | 2-methylbutanoyl-ACP,2-methylbutyryl-ACP + H+ + Malonyl-[acyl-carrier protein] -> 4-methyl-3-oxo-hexanoyl-ACP + acyl carrier protein + CO2 | cytoplasm | 2.3.1.41 | TJ68_RS06405 and TJ68_RS06410 | -
3OAR4M6: 4-methyl-3-oxo-hexanoyl-ACPNADP+ oxidoreductase | 4-methyl-3-oxo-hexanoyl-ACP + H+ + NADPH <-> 4-methyl-3-hydroxy-hexanoyl-ACP + NADP+ | cytoplasm | 1.1.1.100 | TJ68_RS05700 or TJ68_RS04135 or TJ68_RS02035 or TJ68_RS04485 | -
3HAD4M6: 4-methyl-3-hydroxy-hexanoyl-ACP hydro-lyase | 4-methyl-3-hydroxy-hexanoyl-ACP -> 4-methyl-trans-hex-2-enoyl-ACP + H2O | cytoplasm | 4.2.1.59 | - | -
EAR4M6x: 4-methyl-trans-hex-2-enoyl-ACPNAD+ oxidoreductase (A-specific) | 4-methyl-trans-hex-2-enoyl-ACP + H+ + NADH -> 4-methyl-hexanoyl-ACP + NAD+ | cytoplasm | 1.3.1.9 | TJ68_RS06355 | -
3OAS4M6: 4-methyl-hexanoyl-ACPmalonyl-[acyl-carrier-protein] C-acyltransferase (decarboxylating) | 4-methyl-hexanoyl-ACP + H+ + Malonyl-[acyl-carrier protein] -> 6-methyl-3-oxo-octanoyl-ACP + acyl carrier protein + CO2 | cytoplasm | 2.3.1.41 | TJ68_RS06410 and TJ68_RS06405 | -
3OAR6M8: 6-methyl-3-oxo-octanoyl-ACPNADP+ oxidoreductase | 6-methyl-3-oxo-octanoyl-ACP + H+ + NADPH <-> 6-methyl-3-hydroxy-octanoyl-ACP + NADP+ | cytoplasm | 1.1.1.100 | TJ68_RS04485 or TJ68_RS02035 or TJ68_RS05700 or TJ68_RS04135 | -
3HAD6M8: 6-methyl-3-hydroxy-octanoyl-ACP hydro-lyase | 6-methyl-3-hydroxy-octanoyl-ACP -> 6-methyl-trans-oct-2-enoyl-ACP + H2O | cytoplasm | 4.2.1.59 | - | -
EAR6M8x: 6-methyl-trans-oct-2-enoyl-ACPNAD+ oxidoreductase (A-specific) | 6-methyl-trans-oct-2-enoyl-ACP + H+ + NADH -> 6-methyl-octanoyl-ACP + NAD+ | cytoplasm | 1.3.1.9 | TJ68_RS06355 | -
3OAS6M8: 6-methyl-octanoyl-ACPmalonyl-[acyl-carrier-protein] C-acyltransferase (decarboxylating) | 6-methyl-octanoyl-ACP + H+ + Malonyl-[acyl-carrier protein] -> 8-methyl-3-oxo-decanoyl-ACP + acyl carrier protein + CO2 | cytoplasm | 2.3.1.41 | TJ68_RS06410 and TJ68_RS06405 | -
3OAR8M10: 8-methyl-3-oxo-decanoyl-ACPNADP+ oxidoreductase | 8-methyl-3-oxo-decanoyl-ACP + H+ + NADPH <-> 8-methyl-3-hydroxy-decanoyl-ACP + NADP+ | cytoplasm | 1.1.1.100 | TJ68_RS02035 or TJ68_RS04135 or TJ68_RS05700 or TJ68_RS04485 | -
3HAD8M10: 8-methyl-3-hydroxy-decanoyl-ACP hydro-lyase | 8-methyl-3-hydroxy-decanoyl-ACP -> 8-methyl-trans-dec-2-enoyl-ACP + H2O | cytoplasm | 4.2.1.59 | - | -
EAR8M10x: 8-methyl-trans-dec-2-enoyl-ACPNAD+ oxidoreductase (A-specific) | 8-methyl-trans-dec-2-enoyl-ACP + H+ + NADH -> 8-methyl-decanoyl-ACP + NAD+ | cytoplasm | 1.3.1.9 | TJ68_RS06355 | -
3OAS8M10: 8-methyl-decanoyl-ACPmalonyl-[acyl-carrier-protein] C-acyltransferase (decarboxylating) | 8-methyl-decanoyl-ACP + H+ + Malonyl-[acyl-carrier protein] -> 10-methyl-3-oxo-dodecanoyl-ACP + acyl carrier protein + CO2 | cytoplasm | 2.3.1.41 | TJ68_RS06410 and TJ68_RS06405 | -
3OAR10M12: 10-methyl-3-oxo-dodecanoyl-ACPNADP+ oxidoreductase | 10-methyl-3-oxo-dodecanoyl-ACP + H+ + NADPH <-> 10-methyl-3-hydroxy-dodecanoyl-ACP + NADP+ | cytoplasm | 1.1.1.100 | TJ68_RS04485 or TJ68_RS02035 or TJ68_RS04135 or TJ68_RS05700 | -
3HAD10M12: 10-methyl-3-hydroxy-dodecanoyl-ACP hydro-lyase | 10-methyl-3-hydroxy-dodecanoyl-ACP -> 10-methyl-trans-dodec-2-enoyl-ACP + H2O | cytoplasm | 4.2.1.59 | - | -
EAR10M12x: 10-methyl-trans-dodec-2-enoyl-ACPNAD+ oxidoreductase (A-specific) | 10-methyl-trans-dodec-2-enoyl-ACP + H+ + NADH -> 10-methyl-dodecanoyl-ACP + NAD+ | cytoplasm | 1.3.1.9 | TJ68_RS06355 | -
3OAS10M12: 10-methyl-dodecanoyl-ACPmalonyl-[acyl-carrier-protein] C-acyltransferase (decarboxylating) | 10-methyl-dodecanoyl-ACP + H+ + Malonyl-[acyl-carrier protein] -> 12-methyl-3-oxo-tetra-decanoyl-ACP + acyl carrier protein + CO2 | cytoplasm | 2.3.1.41 | TJ68_RS06405 and TJ68_RS06410 | -
3OAR12M14: 12-methyl-3-oxo-tetra-decanoyl-ACPNADP+ oxidoreductase | 12-methyl-3-oxo-tetra-decanoyl-ACP + H+ + NADPH <-> 12-methyl-3-hydroxy-tetra-decanoyl-ACP + NADP+ | cytoplasm | 1.1.1.100 | TJ68_RS02035 or TJ68_RS05700 or TJ68_RS04135 or TJ68_RS04485 | -
3HAD12M14: 12-methyl-3-hydroxy-tetra-decanoyl-ACP hydro-lyase | 12-methyl-3-hydroxy-tetra-decanoyl-ACP -> 12-methyl-trans-tetra-dec-2-enoyl-ACP + H2O | cytoplasm | 4.2.1.59 | - | -
EAR12M14x: 12-methyl-trans-tetra-dec-2-enoyl-ACPNAD+ oxidoreductase (A-specific) | 12-methyl-trans-tetra-dec-2-enoyl-ACP + H+ + NADH -> 12-methyl-tetra-decanoyl-ACP + NAD+ | cytoplasm | 1.3.1.9 | TJ68_RS06355 | -
3OAS12M14: 12-methyl-tetra-decanoyl-ACPmalonyl-[acyl-carrier-protein] C-acyltransferase (decarboxylating) | 12-methyl-tetra-decanoyl-ACP + H+ + Malonyl-[acyl-carrier protein] -> 14-methyl-3-oxo-hexa-decanoyl-ACP + acyl carrier protein + CO2 | cytoplasm | 2.3.1.41 | TJ68_RS06410 and TJ68_RS06405 | -
3OAR14M16: 14-methyl-3-oxo-hexa-decanoyl-ACPNADP+ oxidoreductase | 14-methyl-3-oxo-hexa-decanoyl-ACP + H+ + NADPH <-> 14-methyl-3-hydroxy-hexa-decanoyl-ACP + NADP+ | cytoplasm | 1.1.1.100 | TJ68_RS04485 or TJ68_RS05700 or TJ68_RS04135 or TJ68_RS02035 | -
3HAD14M16: 14-methyl-3-hydroxy-hexa-decanoyl-ACP hydro-lyase | 14-methyl-3-hydroxy-hexa-decanoyl-ACP -> 14-methyl-trans-hexa-dec-2-enoyl-ACP + H2O | cytoplasm | 4.2.1.59 | - | -
EAR14M16x: 14-methyl-trans-hexa-dec-2-enoyl-ACPNAD+ oxidoreductase (A-specific) | 14-methyl-trans-hexa-dec-2-enoyl-ACP + H+ + NADH -> 14-methyl-hexa-decanoyl-ACP + NAD+ | cytoplasm | 1.3.1.9 | TJ68_RS06355 | -
EAR100x: enoyl-[acyl-carrier-protein] reductase (NADH) (n-C10:0) | H+ + NADH + trans-Dec-2-enoyl-[acyl-carrier protein] -> Decanoyl-ACP (n-C10:0ACP) + NAD+ | cytoplasm | 1.3.1.9 | TJ68_RS06355 | -
3OAS120: 3-oxoacyl-[acyl-carrier-protein] synthase (n-C12:0) | Decanoyl-ACP (n-C10:0ACP) + H+ + Malonyl-[acyl-carrier protein] -> 3-Oxododecanoyl-[acyl-carrier protein] + acyl carrier protein + CO2 | cytoplasm | 2.3.1.41 | TJ68_RS06405 and TJ68_RS06410 | -
3OAR120: 3-oxoacyl-[acyl-carrier-protein] reductase (n-C12:0) | 3-Oxododecanoyl-[acyl-carrier protein] + H+ + NADPH <-> (R)-3-Hydroxydodecanoyl-[acyl-carrier protein] + NADP+ | cytoplasm | 1.1.1.100 | TJ68_RS04485 or TJ68_RS02035 or TJ68_RS04135 or TJ68_RS05700 | -
EAR10M11x: 10-methyl-trans-undec-2-enoyl-ACPNAD+ oxidoreductase (A-specific) | 10-methyl-trans-undec-2-enoyl-ACP + H+ + NADH -> 10-methyl-undecanoyl-ACP + NAD+ | cytoplasm | 1.3.1.9 | TJ68_RS06355 | -
3OAS10M11: 10-methyl-undecanoyl-ACPmalonyl-[acyl-carrier-protein] C-acyltransferase (decarboxylating) | 10-methyl-undecanoyl-ACP + H+ + Malonyl-[acyl-carrier protein] -> 12-methyl-3-oxo-tridecanoyl-ACP + acyl carrier protein + CO2 | cytoplasm | 2.3.1.41 | TJ68_RS06410 and TJ68_RS06405 | -
3OAR12M13: 12-methyl-3-oxo-tridecanoyl-ACPNADP+ oxidoreductase | 12-methyl-3-oxo-tridecanoyl-ACP + H+ + NADPH <-> 12-methyl-3-hydroxy-tridecanoyl-ACP + NADP+ | cytoplasm | 1.1.1.100 | TJ68_RS04485 or TJ68_RS04135 or TJ68_RS05700 or TJ68_RS02035 | -
EAR120x: enoyl-[acyl-carrier-protein] reductase (NADH) (n-C12:0) | H+ + NADH + trans-Dodec-2-enoyl-[acyl-carrier protein] -> Dodecanoyl-ACP (n-C12:0ACP) + NAD+ | cytoplasm | 1.3.1.9 | TJ68_RS06355 | -
3OAS140: 3-oxoacyl-[acyl-carrier-protein] synthase (n-C14:0) | Dodecanoyl-ACP (n-C12:0ACP) + H+ + Malonyl-[acyl-carrier protein] -> 3-Oxotetradecanoyl-[acyl-carrier protein] + acyl carrier protein + CO2 | cytoplasm | 2.3.1.41 | TJ68_RS06405 and TJ68_RS06410 | -
3OAR140: 3-oxoacyl-[acyl-carrier-protein] reductase (n-C14:0) | 3-Oxotetradecanoyl-[acyl-carrier protein] + H+ + NADPH <-> (R)-3-Hydroxytetradecanoyl-[acyl-carrier protein] + NADP+ | cytoplasm | 1.1.1.100 | TJ68_RS04485 or TJ68_RS04135 or TJ68_RS05700 or TJ68_RS02035 | -
EAR12M13x: 12-methyl-trans-tridec-2-enoyl-ACPNAD+ oxidoreductase (A-specific) | 12-methyl-trans-tridec-2-enoyl-ACP + H+ + NADH -> 12-methyl-tridecanoyl-ACP + NAD+ | cytoplasm | 1.3.1.9 | TJ68_RS06355 | -
3OAS12M13: 12-methyl-tridecanoyl-ACPmalonyl-[acyl-carrier-protein] C-acyltransferase (decarboxylating) | 12-methyl-tridecanoyl-ACP + H+ + Malonyl-[acyl-carrier protein] -> 14-methyl-3-oxo-pentadecanoyl-ACP + acyl carrier protein + CO2 | cytoplasm | 2.3.1.41 | TJ68_RS06405 and TJ68_RS06410 | -
3OAR14M15: 14-methyl-3-oxo-pentadecanoyl-ACPNADP+ oxidoreductase | 14-methyl-3-oxo-pentadecanoyl-ACP + H+ + NADPH <-> 14-methyl-3-hydroxy-pentadecanoyl-ACP + NADP+ | cytoplasm | 1.1.1.100 | TJ68_RS04485 or TJ68_RS04135 or TJ68_RS05700 or TJ68_RS02035 | -
EAR140x: enoyl-[acyl-carrier-protein] reductase (NADH) (n-C14:0) | H+ + NADH + trans-Tetradec-2-enoyl-[acyl-carrier protein] -> Myristoyl-ACP (n-C14:0ACP) + NAD+ | cytoplasm | 1.3.1.9 | TJ68_RS06355 | -
3OAS160: 3-oxoacyl-[acyl-carrier-protein] synthase (n-C16:0) | H+ + Malonyl-[acyl-carrier protein] + Myristoyl-ACP (n-C14:0ACP) -> 3-Oxohexadecanoyl-[acyl-carrier protein] + acyl carrier protein + CO2 | cytoplasm | 2.3.1.41 | TJ68_RS06410 and TJ68_RS06405 | -
3OAR160: 3-oxoacyl-[acyl-carrier-protein] reductase (n-C16:0) | 3-Oxohexadecanoyl-[acyl-carrier protein] + H+ + NADPH <-> R-3-hydroxypalmitoyl-[acyl-carrier protein] + NADP+ | cytoplasm | 1.1.1.100 | TJ68_RS04485 or TJ68_RS05700 or TJ68_RS04135 or TJ68_RS02035 | -
EAR14M15x: 14-methyl-trans-pentadec-2-enoyl-ACPNAD+ oxidoreductase (A-specific) | 14-methyl-trans-pentadec-2-enoyl-ACP + H+ + NADH -> 14-methyl-pentadecanoyl-ACP + NAD+ | cytoplasm | 1.3.1.9 | TJ68_RS06355 | -
EAR160x: enoyl-[acyl-carrier-protein] reductase (NADH) (n-C16:0) | H+ + NADH + trans-Hexadec-2-enoyl-[acyl-carrier protein] -> NAD+ + Palmitoyl-ACP (n-C16:0ACP) | cytoplasm | 1.3.1.9 | TJ68_RS06355 | -
3OAS180: 3-oxoacyl-[acyl-carrier-protein] synthase (n-C18:0) | H+ + Malonyl-[acyl-carrier protein] + Palmitoyl-ACP (n-C16:0ACP) -> 3-Oxooctadecanoyl-[acyl-carrier protein] + acyl carrier protein + CO2 | cytoplasm | 2.3.1.41 | TJ68_RS06410 and TJ68_RS06405 | -
3OAR180: 3-oxoacyl-[acyl-carrier-protein] reductase (n-C18:0) | 3-Oxooctadecanoyl-[acyl-carrier protein] + H+ + NADPH <-> (R)-3-Hydroxyoctadecanoyl-[acyl-carrier protein] + NADP+ | cytoplasm | 1.1.1.100 | TJ68_RS04485 or TJ68_RS02035 or TJ68_RS04135 or TJ68_RS05700 | -
EAR180x: enoyl-[acyl-carrier-protein] reductase (NADH) (n-C18:0) | H+ + NADH + trans-octadec-2-enoyl-[acyl-carrier protein] -> NAD+ + Octadecanoyl-ACP (n-C18:0ACP) | cytoplasm | 1.3.1.9 | TJ68_RS06355 | -
EAR40x: enoyl-[acyl-carrier-protein] reductase (NADH) (n-C4:0) | But-2-enoyl-[acyl-carrier protein] + H+ + NADH -> Butyryl-ACP (n-C4:0ACP) + NAD+ | cytoplasm | 1.3.1.9 | TJ68_RS06355 | -
3OAS60: 3-oxoacyl-[acyl-carrier-protein] synthase (n-C6:0) | Butyryl-ACP (n-C4:0ACP) + H+ + Malonyl-[acyl-carrier protein] -> 3-Oxohexanoyl-[acyl-carrier protein] + acyl carrier protein + CO2 | cytoplasm | 2.3.1.41 | TJ68_RS06405 and TJ68_RS06410 | -
3OAR60: 3-oxoacyl-[acyl-carrier-protein] reductase (n-C6:0) | 3-Oxohexanoyl-[acyl-carrier protein] + H+ + NADPH <-> (R)-3-Hydroxyhexanoyl-[acyl-carrier protein] + NADP+ | cytoplasm | 1.1.1.100 | TJ68_RS02035 or TJ68_RS05700 or TJ68_RS04135 or TJ68_RS04485 | -
EAR4M5x: 4-methyl-trans-pent-2-enoyl-ACPNAD+ oxidoreductase (A-specific) | 4-methyl-trans-pent-2-enoyl-ACP + H+ + NADH -> 4-methyl-pentanoyl-ACP + NAD+ | cytoplasm | 1.3.1.9 | TJ68_RS06355 | -
3OAS4M5: 4-methyl-pentanoyl-ACPmalonyl-[acyl-carrier-protein] C-acyltransferase (decarboxylating) | 4-methyl-pentanoyl-ACP + H+ + Malonyl-[acyl-carrier protein] -> 6-methyl-3-oxo-heptanoyl-ACP + acyl carrier protein + CO2 | cytoplasm | 2.3.1.41 | TJ68_RS06410 and TJ68_RS06405 | -
3OAR6M7: 6-methyl-3-oxo-heptanoyl-ACPNADP+ oxidoreductase | 6-methyl-3-oxo-heptanoyl-ACP + H+ + NADPH <-> 6-methyl-3-hydroxy-heptanoyl-ACP + NADP+ | cytoplasm | 1.1.1.100 | TJ68_RS04485 or TJ68_RS05700 or TJ68_RS04135 or TJ68_RS02035 | -
EAR60x: enoyl-[acyl-carrier-protein] reductase (NADH) (n-C6:0) | H+ + NADH + trans-Hex-2-enoyl-[acyl-carrier protein] -> Hexanoyl-ACP (n-C6:0ACP) + NAD+ | cytoplasm | 1.3.1.9 | TJ68_RS06355 | -
3OAS80: 3-oxoacyl-[acyl-carrier-protein] synthase (n-C8:0) | H+ + Hexanoyl-ACP (n-C6:0ACP) + Malonyl-[acyl-carrier protein] -> 3-Oxooctanoyl-[acyl-carrier protein] + acyl carrier protein + CO2 | cytoplasm | 2.3.1.41 | TJ68_RS06405 and TJ68_RS06410 | -
3OAR80: 3-oxoacyl-[acyl-carrier-protein] reductase (n-C8:0) | 3-Oxooctanoyl-[acyl-carrier protein] + H+ + NADPH <-> (R)-3-Hydroxyoctanoyl-[acyl-carrier protein] + NADP+ | cytoplasm | 1.1.1.100 | TJ68_RS04485 or TJ68_RS04135 or TJ68_RS05700 or TJ68_RS02035 | -
EAR6M7x: 6-methyl-trans-hept-2-enoyl-ACPNAD+ oxidoreductase (A-specific) | 6-methyl-trans-hept-2-enoyl-ACP + H+ + NADH -> 6-methyl-heptanoyl-ACP + NAD+ | cytoplasm | 1.3.1.9 | TJ68_RS06355 | -
3OAS6M7: 6-methyl-heptanoyl-ACPmalonyl-[acyl-carrier-protein] C-acyltransferase (decarboxylating) | 6-methyl-heptanoyl-ACP + H+ + Malonyl-[acyl-carrier protein] -> 8-methyl-3-oxo-nonanoyl-ACP + acyl carrier protein + CO2 | cytoplasm | 2.3.1.41 | TJ68_RS06405 and TJ68_RS06410 | -
3OAR8M9: 8-methyl-3-oxo-nonanoyl-ACPNADP+ oxidoreductase | 8-methyl-3-oxo-nonanoyl-ACP + H+ + NADPH <-> 8-methyl-3-hydroxy-nonanoyl-ACP + NADP+ | cytoplasm | 1.1.1.100 | TJ68_RS04485 or TJ68_RS02035 or TJ68_RS04135 or TJ68_RS05700 | -
EAR80x: enoyl-[acyl-carrier-protein] reductase (NADH) (n-C8:0) | H+ + NADH + trans-Oct-2-enoyl-[acyl-carrier protein] -> NAD+ + Octanoyl-ACP (n-C8:0ACP) | cytoplasm | 1.3.1.9 | TJ68_RS06355 | -
3OAS100: 3-oxoacyl-[acyl-carrier-protein] synthase (n-C10:0) | H+ + Malonyl-[acyl-carrier protein] + Octanoyl-ACP (n-C8:0ACP) -> 3-Oxodecanoyl-[acyl-carrier protein] + acyl carrier protein + CO2 | cytoplasm | 2.3.1.41 | TJ68_RS06405 and TJ68_RS06410 | -
3OAR100: 3-oxoacyl-[acyl-carrier-protein] reductase (n-C10:0) | 3-Oxodecanoyl-[acyl-carrier protein] + H+ + NADPH <-> (R)-3-Hydroxydecanoyl-[acyl-carrier protein] + NADP+ | cytoplasm | 1.1.1.100 | TJ68_RS02035 or TJ68_RS05700 or TJ68_RS04135 or TJ68_RS04485 | -
EAR8M9x: 8-methyl-trans-non-2-enoyl-ACPNAD+ oxidoreductase (A-specific) | 8-methyl-trans-non-2-enoyl-ACP + H+ + NADH -> 8-methyl-nonanoyl-ACP + NAD+ | cytoplasm | 1.3.1.9 | TJ68_RS06355 | -
3OAS8M9: 8-methyl-nonanoyl-ACPmalonyl-[acyl-carrier-protein] C-acyltransferase (decarboxylating) | 8-methyl-nonanoyl-ACP + H+ + Malonyl-[acyl-carrier protein] -> 10-methyl-3-oxo-undecanoyl-ACP + acyl carrier protein + CO2 | cytoplasm | 2.3.1.41 | TJ68_RS06410 and TJ68_RS06405 | -
3OAR10M11: 10-methyl-3-oxo-undecanoyl-ACPNADP+ oxidoreductase | 10-methyl-3-oxo-undecanoyl-ACP + H+ + NADPH <-> 10-methyl-3-hydroxy-undecanoyl-ACP + NADP+ | cytoplasm | 1.1.1.100 | TJ68_RS02035 or TJ68_RS05700 or TJ68_RS04135 or TJ68_RS04485 | -
KAS14: beta-ketoacyl-ACP synthase | Acetyl-ACP + H+ + Malonyl-[acyl-carrier protein] -> acyl carrier protein + Acetoacetyl-ACP + CO2 | cytoplasm | 2.3.1.41 | TJ68_RS06405 and TJ68_RS06410 | -
3OAR40: 3-oxoacyl-[acyl-carrier-protein] reductase (n-C4:0) | Acetoacetyl-ACP + H+ + NADPH <-> (3R)-3-Hydroxyacyl-[acyl-carrier protein] + NADP+ | cytoplasm | 1.1.1.100 | TJ68_RS04485 or TJ68_RS05700 or TJ68_RS04135 or TJ68_RS02035 | -

Genes: TJ68_RS02035, TJ68_RS05700, TJ68_RS04135, TJ68_RS04485, TJ68_RS06405, TJ68_RS06410, TJ68_RS06355